Organism: Corynebacterium glutamicum. Proteins placed by automatic annotation (unreviewed entries).

Sub-pathway: 5-amino-1-(5-phospho-D-ribosyl)imidazole from N(2)-formyl-N(1)-(5-phospho-D-ribosyl)glycinamide
Step 1 of 2: phosphoribosylformylglycinamidine synthase (EC 6.3.5.3). Genes: purS (Q5KSW6), purL (Q5KSW8)
  N(2)-formyl-N(1)-(5-phospho-beta-D-ribosyl)glycinamide + L-glutamine + ATP + H2O = 2-formamido-N(1)-(5-O-phospho-beta-D-ribosyl)acetamidine + L-glutamate + ADP + phosphate + H(+) [RHEA:17129]
Step 1 of 2: phosphoribosylformylglycinamidine synthase (EC 6.3.5.3); glutaminase (EC 3.5.1.2). Genes: purQ (Q5KSW7)
  N(2)-formyl-N(1)-(5-phospho-beta-D-ribosyl)glycinamide + L-glutamine + ATP + H2O = 2-formamido-N(1)-(5-O-phospho-beta-D-ribosyl)acetamidine + L-glutamate + ADP + phosphate + H(+) [RHEA:17129]
  L-glutamine + H2O = L-glutamate + NH4(+) [RHEA:15889]
Step 2 of 2: phosphoribosylformylglycinamidine cyclo-ligase (EC 6.3.3.1). Genes: purM (Q5KSX3)
  2-formamido-N(1)-(5-O-phospho-beta-D-ribosyl)acetamidine + ATP = 5-amino-1-(5-phospho-beta-D-ribosyl)imidazole + ADP + phosphate + H(+) [RHEA:23032]

Sub-pathway: N(1)-(5-phospho-D-ribosyl)glycinamide from 5-phospho-alpha-D-ribose 1-diphosphate
Step 1 of 2: amidophosphoribosyltransferase (EC 2.4.2.14). Genes: purF (Q5KSX2)
  5-phospho-beta-D-ribosylamine + L-glutamate + diphosphate = 5-phospho-alpha-D-ribose 1-diphosphate + L-glutamine + H2O [RHEA:14905]

Pathway: IMP biosynthesis via de novo pathway (purine metabolism) in Corynebacterium glutamicum.
